Hydrogen sulfide biosynthesis in Pontivivens insulae

Class: Sulfur metabolism. Proteins placed by automatic annotation (unreviewed entries).

Sub-pathway: sulfite from sulfate
Step 1 of 3: sulfate adenylyltransferase (EC 2.7.7.4); adenylyl-sulfate kinase (EC 2.7.1.25). Genes: sat (POI8812_02826, A0A2R8AEG3)
  sulfate + ATP + H(+) = adenosine 5'-phosphosulfate + diphosphate [RHEA:18133]
  adenosine 5'-phosphosulfate + ATP = 3'-phosphoadenylyl sulfate + ADP + H(+) [RHEA:24152]
